AGORA2 Staphylococcus xylosus ERR2221122: Glycerophospholipid metabolism (part 2 of 2)
Organism: Staphylococcus xylosus ERR2221122
158 reactions and 26 genes.

- CDP-1,2-diisopentadecanoylglycerol (13-methyl-tetradecanoyl, iso-C15) + Glycerol 3-phosphate → CMP + H+ + Phosphatidylglycerophosphate (13-methyltetradecanoyl, iso-C15) in the cytosol. isopentadecanoyl-CDPdiacylglycerolsn-glycerol-3-phosphate 3-phosphatidyltransferase (EC 2.7.8.5), encoded by ERR2221122.contigs.RAST.CDS.2448. MetaNetX MNXR28719.
- Glycerol 3-phosphate + H+ + fa6coa,Iso-C16:0 CoA Isohexadecanoyl-CoA → 1-isohexadecanoyl-sn-glycerol 3-phosphate (14-methyl-pentadecanoyl, iso-C16) + CoA in the cytosol. isohexadecanoyl-glycerol-3-phosphate O-acyltransferase (EC 2.3.1.15), encoded by ERR2221122.contigs.RAST.CDS.2371 and ERR2221122.contigs.RAST.CDS.2505. MetaNetX MNXR28667.
- 1-isohexadecanoyl-sn-glycerol 3-phosphate (14-methyl-pentadecanoyl, iso-C16) + fa6coa,Iso-C16:0 CoA Isohexadecanoyl-CoA → CoA + H+ + 1,2-diisohexadecanoyl-sn-glycerol 3-phosphate (14-methyl-pentadecanoyl, iso-C16) in the cytosol. isohexadecanoyl-1-acylglycerol-3-phosphate O-acyltransferase (EC 2.3.1.51), encoded by ERR2221122.contigs.RAST.CDS.1993. MetaNetX MNXR28676.
- CTP + H+ + 1,2-diisohexadecanoyl-sn-glycerol 3-phosphate (14-methyl-pentadecanoyl, iso-C16) → CDP-1,2-diisohexadecanoylglycerol (14-methyl-pentadecanoyl, iso-C16) + Diphosphate in the cytosol. isohexadecanoyl-phosphatidate cytidylyltransferase (EC 2.7.7.41), encoded by ERR2221122.contigs.RAST.CDS.2472. MetaNetX MNXR80506.
- CDP-1,2-diisohexadecanoylglycerol (14-methyl-pentadecanoyl, iso-C16) + Glycerol 3-phosphate → CMP + H+ + Phosphatidylglycerophosphate (14-methylpentadecanoyl, iso-C16) in the cytosol. isohexadecanoyl-CDPdiacylglycerolsn-glycerol-3-phosphate 3-phosphatidyltransferase (EC 2.7.8.5), encoded by ERR2221122.contigs.RAST.CDS.2448. MetaNetX MNXR28721.
- Glycerol 3-phosphate + fa11coa, Iso-C17:0 CoA Isoheptadecanoyl-CoA → 1-isoheptadecanoyl-sn-glycerol 3-phosphate (15-methyl-hexadecanoyl, iso-C17) + CoA in the cytosol. isoheptadecanoyl-glycerol-3-phosphate O-acyltransferase (EC 2.3.1.15), encoded by ERR2221122.contigs.RAST.CDS.2371 and ERR2221122.contigs.RAST.CDS.2505. MetaNetX MNXR28662.
- 1-isoheptadecanoyl-sn-glycerol 3-phosphate (15-methyl-hexadecanoyl, iso-C17) + fa11coa, Iso-C17:0 CoA Isoheptadecanoyl-CoA → CoA + 1,2-diisoheptadecanoyl-sn-glycerol 3-phosphate (15-methyl-hexadecanoyl, iso-C17) in the cytosol. isoheptadecanoyl-1-acylglycerol-3-phosphate O-acyltransferase (EC 2.3.1.51), encoded by ERR2221122.contigs.RAST.CDS.1993. MetaNetX MNXR28672.
- CTP + H+ + 1,2-diisoheptadecanoyl-sn-glycerol 3-phosphate (15-methyl-hexadecanoyl, iso-C17) → CDP-1,2-diisoheptadecanoylglycerol (15-methyl-hexadecanoyl, iso-C17) + Diphosphate in the cytosol. isoheptadecanoyl-phosphatidate cytidylyltransferase (EC 2.7.7.41), encoded by ERR2221122.contigs.RAST.CDS.2472. MetaNetX MNXR80501.
- CDP-1,2-diisoheptadecanoylglycerol (15-methyl-hexadecanoyl, iso-C17) + Glycerol 3-phosphate → CMP + H+ + Phosphatidylglycerophosphate (15-methyl-hexadecanoyl, iso-C17) in the cytosol. isoheptadecanoyl-CDPdiacylglycerolsn-glycerol-3-phosphate 3-phosphatidyltransferase (EC 2.7.8.5), encoded by ERR2221122.contigs.RAST.CDS.2448. MetaNetX MNXR28716.
- H2O + Phosphatidylglycerophosphate (15-methyl-hexadecanoyl, iso-C17) → Phosphatidylglycerol (15-methyl-hexadecanoyl, iso-C17) + phosphate in the cytosol. isoheptadecanoyl-Phosphatidylglycerophosphate phosphohydrolase (EC 3.1.3.27), no gene assigned. MetaNetX MNXR28722.
- CDP-1,2-diisoheptadecanoylglycerol (15-methyl-hexadecanoyl, iso-C17) + L-serine → CMP + H+ + Phosphatidylserine (15-methyl-hexadecanoyl, iso-C17) in the cytosol. isoheptadecanoyl-CDPdiacylglycerol-serine O-phosphatidyltransferase (EC 2.7.8.8), no gene assigned. MetaNetX MNXR28683.
- H+ + Phosphatidylserine (15-methyl-hexadecanoyl, iso-C17) → CO2 + Phosphatidylethanolamine (15-methyl-hexadecanoyl, iso-C17) in the cytosol. isoheptadecanoyl-phosphatidylserine decarboxylase (EC 4.1.1.65), no gene assigned. MetaNetX MNXR28689.
- CTP + Glycerol 3-phosphate + H+ → CDPglycerol + Diphosphate in the cytosol. glycerol-3-phosphate cytidylyltransferase (EC 2.7.7.39), encoded by ERR2221122.contigs.RAST.CDS.1161. MetaNetX MNXR99874.
- Glycerol 3-phosphate + NAD+ ⇌ Dihydroxyacetone phosphate + H+ + NADH in the cytosol. Glycerol-3-Phosphate Dehydrogenase (NAD) (EC 1.1.1.94), encoded by ERR2221122.contigs.RAST.CDS.2238. MetaNetX MNXR2438.
- Dihydroxyacetone phosphate + H2O → glycerone + phosphate in the cytosol. Alkaline Phosphatase (EC 3.1.3.1), encoded by ERR2221122.contigs.RAST.CDS.1534 or ERR2221122.contigs.RAST.CDS.1724. MetaNetX MNXR662.
- ATP + glycerone → ADP + Dihydroxyacetone phosphate + H+ in the cytosol. dihydroxyacetone kinase (EC 2.7.1.29), encoded by ERR2221122.contigs.RAST.CDS.2144 or ERR2221122.contigs.RAST.CDS.2145. MetaNetX MNXR1537.
- Glycerol 3-phosphate + NADP+ → Dihydroxyacetone phosphate + H+ + NADPH in the cytosol. glycerol-3-phosphate dehydrogenase (NADP) (EC 1.1.1.94), encoded by ERR2221122.contigs.RAST.CDS.2238. Rhea 11099; KEGG R00844; MetaNetX MNXR99877.
- Glycerol 3-phosphate + Ubiquinone-8 → Dihydroxyacetone phosphate + Ubiquinol-8 in the cytosol. glycerol-3-phosphate dehydrogenase (ubiquinone-8) (EC 1.1.99.5), encoded by ERR2221122.contigs.RAST.CDS.2427. MetaNetX MNXR69074.
- Glycerol 3-phosphate + Menaquinone 8 → Dihydroxyacetone phosphate + Menaquinol 8 in the cytosol. glycerol-3-phosphate dehydrogenase (menaquinone-8) (EC 1.1.99.5), encoded by ERR2221122.contigs.RAST.CDS.2427. MetaNetX MNXR26706.
- 2-Demethylmenaquinone 8 + Glycerol 3-phosphate → 2-Demethylmenaquinol 8 + Dihydroxyacetone phosphate in the cytosol. glycerol-3-phosphate dehydrogenase (demethylmenaquinone-8) (EC 1.1.99.5), encoded by ERR2221122.contigs.RAST.CDS.2427. MetaNetX MNXR69075.
- FAD + Glycerol 3-phosphate → Dihydroxyacetone phosphate + FADH2 in the cytosol. glycerol 3 phosphate dehydrogenase FAD irreversible, encoded by ERR2221122.contigs.RAST.CDS.2427.
- CDP-1,2-dioctadecanoylglycerol + L-serine → CMP + H+ + phosphatidylserine (dioctadecanoyl, n-C18:0) in the cytosol. Phosphatidylserine syntase (n-C18:0) (EC 2.7.8.8), no gene assigned. MetaNetX MNXR69817.
- H+ + phosphatidylserine (dioctadecanoyl, n-C18:0) → CO2 + phosphatidylethanolamine (dioctadecanoyl, n-C18:0) in the cytosol. Phosphatidylserine decarboxylase (n-C18:0) (EC 4.1.1.65), no gene assigned. MetaNetX MNXR69806.
- 1,2-Dianteisopentadecanoyl-sn-glycerol + UDPglucose ⇌ H+ + Monoglucosyl-1,2 dianteisopentadecanoylglycerol + UDP in the cytosol. anteisopentadecanoyl-UDP-glucosyltransferase (monoglucosyl), encoded by ERR2221122.contigs.RAST.CDS.115. MetaNetX MNXR80532.
- Monoglucosyl-1,2 dianteisopentadecanoylglycerol + UDPglucose ⇌ Diglucosyl-1,2 dianteisopentadecanoylglycerol + H+ + UDP in the cytosol. anteisopentadecanoyl-UDP-glucosyltransferase (diglucosyl), encoded by ERR2221122.contigs.RAST.CDS.115. MetaNetX MNXR80523.
- Acetyl-CoA + H2O + 2,3,4,5-Tetrahydrodipicolinate ⇌ N Acetyl L 2 amino 6 oxopimelate + CoA in the cytosol. apolipoprotein N acyl transferase (EC 2.3.1.-), encoded by ERR2221122.contigs.RAST.CDS.2317. MetaNetX MNXR7835.
- 1,2-Diacyl-sn-glycerol (didodecanoyl, n-C12:0) + ATP → ADP + H+ + 1,2-didodecanoyl-sn-glycerol 3-phosphate in the cytosol. diacylglycerol kinase (n-C12:0) (EC 2.7.1.107), encoded by ERR2221122.contigs.RAST.CDS.261. MetaNetX MNXR94179.
- 1,2-Diacyl-sn-glycerol (ditetradecanoyl, n-C14:0) + ATP → ADP + H+ + 1,2-ditetradecanoyl-sn-glycerol 3-phosphate in the cytosol. diacylglycerol kinase (n-C14:0) (EC 2.7.1.107), encoded by ERR2221122.contigs.RAST.CDS.261. MetaNetX MNXR94180.
- 1,2-Diacyl-sn-glycerol (ditetradec-7-enoyl, n-C14:1) + ATP → ADP + H+ + 1,2-ditetradec-7-enoyl-sn-glycerol 3-phosphate in the cytosol. diacylglycerol kinase (n-C14:1) (EC 2.7.1.107), encoded by ERR2221122.contigs.RAST.CDS.261. MetaNetX MNXR94181.
- 1,2-Diacyl-sn-glycerol (dihexadecanoyl, n-C16:0) + ATP → ADP + H+ + 1,2-dihexadecanoyl-sn-glycerol 3-phosphate in the cytosol. diacylglycerol kinase (n-C16:0) (EC 2.7.1.107), encoded by ERR2221122.contigs.RAST.CDS.261. MetaNetX MNXR82117.
- 1,2-Diacyl-sn-glycerol (dihexadec-9-enoyl, n-C16:1) + ATP → ADP + H+ + 1,2-dihexadec-9-enoyl-sn-glycerol 3-phosphate in the cytosol. diacylglycerol kinase (n-C16:1) (EC 2.7.1.107), encoded by ERR2221122.contigs.RAST.CDS.261. MetaNetX MNXR94182.
- 1,2-Diacyl-sn-glycerol (dioctadecanoyl, n-C18:0) + ATP → ADP + H+ + 1,2-dioctadecanoyl-sn-glycerol 3-phosphate in the cytosol. diacylglycerol kinase (n-C18:0) (EC 2.7.1.107), encoded by ERR2221122.contigs.RAST.CDS.261. MetaNetX MNXR94183.
- 1,2-Diacyl-sn-glycerol (dioctadec-11-enoyl, n-C18:1) + ATP → ADP + H+ + 1,2-dioctadec-11-enoyl-sn-glycerol 3-phosphate in the cytosol. diacylglycerol kinase (n-C18:1) (EC 2.7.1.107), encoded by ERR2221122.contigs.RAST.CDS.261. MetaNetX MNXR94184.
- sn-Glycero-3-phosphocholine + H2O → Choline + Glycerol 3-phosphate + H+ in the cytosol. Glycerophosphodiester Phosphodiesterase (Glycerophosphocholine) (EC 3.1.4.2, 3.1.4.46), encoded by (ERR2221122.contigs.RAST.CDS.1999 or ERR2221122.contigs.RAST.CDS.1715 or ERR2221122.contigs.RAST.CDS.2605) or ERR2221122.contigs.RAST.CDS.1920. Rhea 16064; KEGG R01030; MetaNetX MNXR100410.
- 1,2-Dianteisoheptadecanoyl-sn-glycerol + ATP → ADP + H+ + 1,2-dianteisoheptadecanoyl-sn-glycerol 3-phosphate (14-methyl-hexadecanoyl, anteiso-C17) in the cytosol. anteisoheptadecanoyl-Diacylglycerol kinase (EC 2.7.1.107), encoded by ERR2221122.contigs.RAST.CDS.261. MetaNetX MNXR28711.
- 1,2-Dianteisopentadecanoyl-sn-glycerol + ATP → ADP + H+ + 1,2-dianteisopentadecanoyl-sn-glycerol 3-phosphate (12-methyl-tetradecanoyl, anteiso-C15) in the cytosol. anteisopentadecanoyl-Diacylglycerol kinase (EC 2.7.1.107), encoded by ERR2221122.contigs.RAST.CDS.261. MetaNetX MNXR28714.
- 1,2-Diisoheptadecanoyl-sn-glycerol + ATP → ADP + H+ + 1,2-diisoheptadecanoyl-sn-glycerol 3-phosphate (15-methyl-hexadecanoyl, iso-C17) in the cytosol. isoheptadecanoyl-Diacylglycerol kinase (EC 2.7.1.107), encoded by ERR2221122.contigs.RAST.CDS.261. MetaNetX MNXR28710.
- 1,2-Diisohexadecanoyl-sn-glycerol + ATP → ADP + H+ + 1,2-diisohexadecanoyl-sn-glycerol 3-phosphate (14-methyl-pentadecanoyl, iso-C16) in the cytosol. isohexadecanoyl-Diacylglycerol kinase (EC 2.7.1.107), encoded by ERR2221122.contigs.RAST.CDS.261. MetaNetX MNXR28715.
- 1,2-Diisopentadecanoyl-sn-glycerol + ATP → ADP + H+ + 1,2-diisopentadecanoyl-sn-glycerol 3-phosphate (13-methyl-tetradecanoyl, iso-C15) in the cytosol. isopentadecanoyl-Diacylglycerol kinase (EC 2.7.1.107), encoded by ERR2221122.contigs.RAST.CDS.261. MetaNetX MNXR28713.
- 1,2-Diisotetradecanoyl-sn-glycerol + ATP → ADP + H+ + 1,2-diisotetradecanoyl-sn-glycerol 3-phosphate (12-methyl-tridecanoyl, iso-C14) in the cytosol. isotetradecanoyl-Diacylglycerol kinase (EC 2.7.1.107), encoded by ERR2221122.contigs.RAST.CDS.261. MetaNetX MNXR28712.
- 1-Acyl-sn-glycero-3-phosphoethanolamine (n-C12:0) + H2O → laurate + sn-Glycero-3-phosphoethanolamine + H+ in the cytosol. Lysophospholipase L1 (2-acylglycerophosphoethanolamine, n-C12:0) (EC 3.1.1.5), encoded by ERR2221122.contigs.RAST.CDS.1839 or ERR2221122.contigs.RAST.CDS.2426 or ERR2221122.contigs.RAST.CDS.1956. MetaNetX MNXR94194.
- sn-Glycero-3-phosphoethanolamine + H2O → Ethanolamine + Glycerol 3-phosphate + H+ in the cytosol. Glycerophosphodiester phosphodiesterase (Glycerophosphoethanolamine) (EC 3.1.4.46), encoded by (ERR2221122.contigs.RAST.CDS.2605 or ERR2221122.contigs.RAST.CDS.1999 or ERR2221122.contigs.RAST.CDS.1715) or ERR2221122.contigs.RAST.CDS.1920. MetaNetX MNXR2803.
- 1-Acyl-sn-glycero-3-phosphoethanolamine (n-C14:0) + H2O → sn-Glycero-3-phosphoethanolamine + H+ + tetradecanoate (n-C14:0) in the cytosol. Lysophospholipase L1 (2-acylglycerophosphoethanolamine, n-C14:0) (EC 3.1.1.5), encoded by ERR2221122.contigs.RAST.CDS.1956 or ERR2221122.contigs.RAST.CDS.1839 or ERR2221122.contigs.RAST.CDS.2426. MetaNetX MNXR3277.
- 1-Acyl-sn-glycero-3-phosphoethanolamine (n-C14:1) + H2O → sn-Glycero-3-phosphoethanolamine + H+ + tetradecenoate (n-C14:1) in the cytosol. Lysophospholipase L1 (2-acylglycerophosphoethanolamine, n-C14:1) (EC 3.1.1.5), encoded by ERR2221122.contigs.RAST.CDS.1956 or ERR2221122.contigs.RAST.CDS.2426 or ERR2221122.contigs.RAST.CDS.1839. MetaNetX MNXR94195.
- 1-Acyl-sn-glycero-3-phosphoethanolamine (n-C16:0) + H2O → sn-Glycero-3-phosphoethanolamine + H+ + Hexadecanoate (n-C16:0) in the cytosol. Lysophospholipase L1 (2-acylglycerophosphoethanolamine, n-C16:0) (EC 3.1.1.5), encoded by ERR2221122.contigs.RAST.CDS.1956 or ERR2221122.contigs.RAST.CDS.1839 or ERR2221122.contigs.RAST.CDS.2426. MetaNetX MNXR3279.
- 1-Acyl-sn-glycero-3-phosphoethanolamine (n-C16:1) + H2O → sn-Glycero-3-phosphoethanolamine + H+ + Hexadecenoate (n-C16:1) in the cytosol. Lysophospholipase L1 (2-acylglycerophosphoethanolamine, n-C16:1) (EC 3.1.1.5), encoded by ERR2221122.contigs.RAST.CDS.1956 or ERR2221122.contigs.RAST.CDS.2426 or ERR2221122.contigs.RAST.CDS.1839. MetaNetX MNXR94196.
- 1-Acyl-sn-glycero-3-phosphoethanolamine (n-C18:0) + H2O → sn-Glycero-3-phosphoethanolamine + H+ + octadecanoate (n-C18:0) in the cytosol. Lysophospholipase L1 (2-acylglycerophosphoethanolamine, n-C18:0) (EC 3.1.1.5), encoded by ERR2221122.contigs.RAST.CDS.2426 or ERR2221122.contigs.RAST.CDS.1839 or ERR2221122.contigs.RAST.CDS.1956. MetaNetX MNXR80382.
- 1-Acyl-sn-glycero-3-phosphoethanolamine (n-C18:1) + H2O → sn-Glycero-3-phosphoethanolamine + H+ + octadecenoate (n-C18:1) in the cytosol. Lysophospholipase L1 (2-acylglycerophosphoethanolamine, n-C18:1) (EC 3.1.1.5), encoded by ERR2221122.contigs.RAST.CDS.1956 or ERR2221122.contigs.RAST.CDS.2426 or ERR2221122.contigs.RAST.CDS.1839. MetaNetX MNXR80383.
- 1-Acyl-sn-glycero-3-phosphoglycerol (n-C12:0) + H2O → laurate + Glycerophosphoglycerol + H+ in the cytosol. Lysophospholipase L1 (2-acylglycerophosphoglycerol, n-C12:0) (EC 3.1.1.5), encoded by ERR2221122.contigs.RAST.CDS.1839 or ERR2221122.contigs.RAST.CDS.2426 or ERR2221122.contigs.RAST.CDS.1956. MetaNetX MNXR94197.
- Glycerophosphoglycerol + H2O → Glycerol 3-phosphate + Glycerol + H+ in the cytosol. Glycerophosphodiester phosphodiesterase (Glycerophosphoglycerol) (EC 3.1.4.46), encoded by (ERR2221122.contigs.RAST.CDS.1715 or ERR2221122.contigs.RAST.CDS.1999 or ERR2221122.contigs.RAST.CDS.2605) or ERR2221122.contigs.RAST.CDS.1920. MetaNetX MNXR69183.
- 1-Acyl-sn-glycero-3-phosphoglycerol (n-C14:0) + H2O → Glycerophosphoglycerol + H+ + tetradecanoate (n-C14:0) in the cytosol. Lysophospholipase L1 (2-acylglycerophosphoglycerol, n-C14:0) (EC 3.1.1.5), encoded by ERR2221122.contigs.RAST.CDS.1839 or ERR2221122.contigs.RAST.CDS.2426 or ERR2221122.contigs.RAST.CDS.1956. MetaNetX MNXR94198.
- 1-Acyl-sn-glycero-3-phosphoglycerol (n-C14:1) + H2O → Glycerophosphoglycerol + H+ + tetradecenoate (n-C14:1) in the cytosol. Lysophospholipase L1 (2-acylglycerophosphoglycerol, n-C14:1) (EC 3.1.1.5), encoded by ERR2221122.contigs.RAST.CDS.1956 or ERR2221122.contigs.RAST.CDS.1839 or ERR2221122.contigs.RAST.CDS.2426. MetaNetX MNXR94199.
- 1-Acyl-sn-glycero-3-phosphoglycerol (n-C16:0) + H2O → Glycerophosphoglycerol + H+ + Hexadecanoate (n-C16:0) in the cytosol. Lysophospholipase L1 (2-acylglycerophosphoglycerol, n-C16:0) (EC 3.1.1.5), encoded by ERR2221122.contigs.RAST.CDS.1956 or ERR2221122.contigs.RAST.CDS.1839 or ERR2221122.contigs.RAST.CDS.2426. MetaNetX MNXR94200.
- 1-Acyl-sn-glycero-3-phosphoglycerol (n-C16:1) + H2O → Glycerophosphoglycerol + H+ + Hexadecenoate (n-C16:1) in the cytosol. Lysophospholipase L1 (2-acylglycerophosphoglycerol, n-C16:1) (EC 3.1.1.5), encoded by ERR2221122.contigs.RAST.CDS.2426 or ERR2221122.contigs.RAST.CDS.1839 or ERR2221122.contigs.RAST.CDS.1956. MetaNetX MNXR94201.
- 1-Acyl-sn-glycero-3-phosphoglycerol (n-C18:0) + H2O → Glycerophosphoglycerol + H+ + octadecanoate (n-C18:0) in the cytosol. Lysophospholipase L1 (2-acylglycerophosphoglycerol, n-C18:0) (EC 3.1.1.5), encoded by ERR2221122.contigs.RAST.CDS.1956 or ERR2221122.contigs.RAST.CDS.1839 or ERR2221122.contigs.RAST.CDS.2426. MetaNetX MNXR94202.
- 1-Acyl-sn-glycero-3-phosphoglycerol (n-C18:1) + H2O → Glycerophosphoglycerol + H+ + octadecenoate (n-C18:1) in the cytosol. Lysophospholipase L1 (2-acylglycerophosphoglycerol, n-C18:1) (EC 3.1.1.5), encoded by ERR2221122.contigs.RAST.CDS.1956 or ERR2221122.contigs.RAST.CDS.2426 or ERR2221122.contigs.RAST.CDS.1839. MetaNetX MNXR69346.
- 2-dodecanoyl-sn-glycerol 3-phosphate + H2O → laurate + Glycerol 3-phosphate + 2 H+ in the cytosol. Lysophospholipase L2 (2-acylglycerophosphotidate, n-C12:0) (EC 3.1.1.5), encoded by ERR2221122.contigs.RAST.CDS.1956 or ERR2221122.contigs.RAST.CDS.2426 or ERR2221122.contigs.RAST.CDS.1839. MetaNetX MNXR69347.
- 2-tetradecanoyl-sn-glycerol 3-phosphate + H2O → Glycerol 3-phosphate + 2 H+ + tetradecanoate (n-C14:0) in the cytosol. Lysophospholipase L2 (2-acylglycerophosphotidate, n-C14:0) (EC 3.1.1.5), encoded by ERR2221122.contigs.RAST.CDS.1956 or ERR2221122.contigs.RAST.CDS.1839 or ERR2221122.contigs.RAST.CDS.2426. MetaNetX MNXR69348.
- 2-tetradec-7-enoyl-sn-glycerol 3-phosphate + H2O → Glycerol 3-phosphate + 2 H+ + tetradecenoate (n-C14:1) in the cytosol. Lysophospholipase L2 (2-acylglycerophosphotidate, n-C14:1) (EC 3.1.1.5), encoded by ERR2221122.contigs.RAST.CDS.1956 or ERR2221122.contigs.RAST.CDS.2426 or ERR2221122.contigs.RAST.CDS.1839. MetaNetX MNXR69349.
- 2-hexadecanoyl-sn-glycerol 3-phosphate + H2O → Glycerol 3-phosphate + 2 H+ + Hexadecanoate (n-C16:0) in the cytosol. Lysophospholipase L2 (2-acylglycerophosphotidate, n-C16:0) (EC 3.1.1.5), encoded by ERR2221122.contigs.RAST.CDS.2426 or ERR2221122.contigs.RAST.CDS.1839 or ERR2221122.contigs.RAST.CDS.1956. MetaNetX MNXR83224.
- 2-hexadec-9-enoyl-sn-glycerol 3-phosphate + H2O → Glycerol 3-phosphate + 2 H+ + Hexadecenoate (n-C16:1) in the cytosol. Lysophospholipase L2 (2-acylglycerophosphotidate, n-C16:1) (EC 3.1.1.5), encoded by ERR2221122.contigs.RAST.CDS.1839 or ERR2221122.contigs.RAST.CDS.2426 or ERR2221122.contigs.RAST.CDS.1956. MetaNetX MNXR80385.
- 2-octadecanoyl-sn-glycerol 3-phosphate + H2O → Glycerol 3-phosphate + 2 H+ + octadecanoate (n-C18:0) in the cytosol. Lysophospholipase L2 (2-acylglycerophosphotidate, n-C18:0) (EC 3.1.1.5), encoded by ERR2221122.contigs.RAST.CDS.1956 or ERR2221122.contigs.RAST.CDS.1839 or ERR2221122.contigs.RAST.CDS.2426. MetaNetX MNXR83225.
- 2-octadec-11-enoyl-sn-glycerol 3-phosphate + H2O → Glycerol 3-phosphate + 2 H+ + octadecenoate (n-C18:1) in the cytosol. Lysophospholipase L2 (2-acylglycerophosphotidate, n-C18:1) (EC 3.1.1.5), encoded by ERR2221122.contigs.RAST.CDS.2426 or ERR2221122.contigs.RAST.CDS.1839 or ERR2221122.contigs.RAST.CDS.1956. MetaNetX MNXR69352.
- 2-Acyl-sn-glycero-3-phosphoethanolamine (n-C12:0) + H2O → laurate + sn-Glycero-3-phosphoethanolamine + H+ in the cytosol. Lysophospholipase L2 (2-acylglycerophosphoethanolamine, n-C12:0) (EC 3.1.1.5), encoded by ERR2221122.contigs.RAST.CDS.1956 or ERR2221122.contigs.RAST.CDS.1839 or ERR2221122.contigs.RAST.CDS.2426. MetaNetX MNXR94217.
- 2-Acyl-sn-glycero-3-phosphoethanolamine (n-C14:0) + H2O → sn-Glycero-3-phosphoethanolamine + H+ + tetradecanoate (n-C14:0) in the cytosol. Lysophospholipase L2 (2-acylglycerophosphoethanolamine, n-C14:0) (EC 3.1.1.5), encoded by ERR2221122.contigs.RAST.CDS.2426 or ERR2221122.contigs.RAST.CDS.1839 or ERR2221122.contigs.RAST.CDS.1956. MetaNetX MNXR3312.
- 2-Acyl-sn-glycero-3-phosphoethanolamine (n-C14:1) + H2O → sn-Glycero-3-phosphoethanolamine + H+ + tetradecenoate (n-C14:1) in the cytosol. Lysophospholipase L2 (2-acylglycerophosphoethanolamine, n-C14:1) (EC 3.1.1.5), encoded by ERR2221122.contigs.RAST.CDS.1956 or ERR2221122.contigs.RAST.CDS.1839 or ERR2221122.contigs.RAST.CDS.2426. MetaNetX MNXR94218.
- 2-Acyl-sn-glycero-3-phosphoethanolamine (n-C16:0) + H2O → sn-Glycero-3-phosphoethanolamine + H+ + Hexadecanoate (n-C16:0) in the cytosol. Lysophospholipase L2 (2-acylglycerophosphoethanolamine, n-C16:0) (EC 3.1.1.5), encoded by ERR2221122.contigs.RAST.CDS.1956 or ERR2221122.contigs.RAST.CDS.1839 or ERR2221122.contigs.RAST.CDS.2426. MetaNetX MNXR69370.
- 2-Acyl-sn-glycero-3-phosphoethanolamine (n-C16:1) + H2O → sn-Glycero-3-phosphoethanolamine + H+ + Hexadecenoate (n-C16:1) in the cytosol. Lysophospholipase L2 (2-acylglycerophosphoethanolamine, n-C16:1) (EC 3.1.1.5), encoded by ERR2221122.contigs.RAST.CDS.1956 or ERR2221122.contigs.RAST.CDS.2426 or ERR2221122.contigs.RAST.CDS.1839. MetaNetX MNXR94219.
- 2-Acyl-sn-glycero-3-phosphoethanolamine (n-C18:0) + H2O → sn-Glycero-3-phosphoethanolamine + H+ + octadecanoate (n-C18:0) in the cytosol. Lysophospholipase L2 (2-acylglycerophosphoethanolamine, n-C18:0) (EC 3.1.1.5), encoded by ERR2221122.contigs.RAST.CDS.1956 or ERR2221122.contigs.RAST.CDS.2426 or ERR2221122.contigs.RAST.CDS.1839. MetaNetX MNXR69371.
- 2-Acyl-sn-glycero-3-phosphoethanolamine (n-C18:1) + H2O → sn-Glycero-3-phosphoethanolamine + H+ + octadecenoate (n-C18:1) in the cytosol. Lysophospholipase L2 (2-acylglycerophosphoethanolamine, n-C18:1) (EC 3.1.1.5), encoded by ERR2221122.contigs.RAST.CDS.1956 or ERR2221122.contigs.RAST.CDS.2426 or ERR2221122.contigs.RAST.CDS.1839. MetaNetX MNXR94220.
- 2-Acyl-sn-glycero-3-phosphoglycerol (n-C12:0) + H2O → laurate + Glycerophosphoglycerol + H+ in the cytosol. Lysophospholipase L2 (2-acylglycerophosphoglycerol, n-C12:0) (EC 3.1.1.5), encoded by ERR2221122.contigs.RAST.CDS.1839 or ERR2221122.contigs.RAST.CDS.2426 or ERR2221122.contigs.RAST.CDS.1956. MetaNetX MNXR94221.
- 2-Acyl-sn-glycero-3-phosphoglycerol (n-C14:0) + H2O → Glycerophosphoglycerol + H+ + tetradecanoate (n-C14:0) in the cytosol. Lysophospholipase L2 (2-acylglycerophosphoglycerol, n-C14:0) (EC 3.1.1.5), encoded by ERR2221122.contigs.RAST.CDS.1956 or ERR2221122.contigs.RAST.CDS.2426 or ERR2221122.contigs.RAST.CDS.1839. MetaNetX MNXR94222.
- 2-Acyl-sn-glycero-3-phosphoglycerol (n-C14:1) + H2O → Glycerophosphoglycerol + H+ + tetradecenoate (n-C14:1) in the cytosol. Lysophospholipase L2 (2-acylglycerophosphoglycerol, n-C14:1) (EC 3.1.1.5), encoded by ERR2221122.contigs.RAST.CDS.1839 or ERR2221122.contigs.RAST.CDS.2426 or ERR2221122.contigs.RAST.CDS.1956. MetaNetX MNXR94223.
- 2-Acyl-sn-glycero-3-phosphoglycerol (n-C16:0) + H2O → Glycerophosphoglycerol + H+ + Hexadecanoate (n-C16:0) in the cytosol. Lysophospholipase L2 (2-acylglycerophosphoglycerol, n-C16:0) (EC 3.1.1.5), encoded by ERR2221122.contigs.RAST.CDS.2426 or ERR2221122.contigs.RAST.CDS.1839 or ERR2221122.contigs.RAST.CDS.1956. MetaNetX MNXR94224.
- 2-Acyl-sn-glycero-3-phosphoglycerol (n-C16:1) + H2O → Glycerophosphoglycerol + H+ + Hexadecenoate (n-C16:1) in the cytosol. Lysophospholipase L2 (2-acylglycerophosphoglycerol, n-C16:1) (EC 3.1.1.5), encoded by ERR2221122.contigs.RAST.CDS.1956 or ERR2221122.contigs.RAST.CDS.2426 or ERR2221122.contigs.RAST.CDS.1839. MetaNetX MNXR94225.
- 2-Acyl-sn-glycero-3-phosphoglycerol (n-C18:0) + H2O → Glycerophosphoglycerol + H+ + octadecanoate (n-C18:0) in the cytosol. Lysophospholipase L2 (2-acylglycerophosphoglycerol, n-C18:0) (EC 3.1.1.5), encoded by ERR2221122.contigs.RAST.CDS.1839 or ERR2221122.contigs.RAST.CDS.2426 or ERR2221122.contigs.RAST.CDS.1956. MetaNetX MNXR94226.
- 2-Acyl-sn-glycero-3-phosphoglycerol (n-C18:1) + H2O → Glycerophosphoglycerol + H+ + octadecenoate (n-C18:1) in the cytosol. Lysophospholipase L2 (2-acylglycerophosphoglycerol, n-C18:1) (EC 3.1.1.5), encoded by ERR2221122.contigs.RAST.CDS.1839 or ERR2221122.contigs.RAST.CDS.2426 or ERR2221122.contigs.RAST.CDS.1956. MetaNetX MNXR94227.